A KEGG organism pathway
Organism: Pseudemcibacter aquimaris (Prokaryotes > Bacteria > Alphaproteobacteria > Pseudemcibacter)
Projected from a reference pathway through KEGG orthologs, so not all of it need apply to this organism.

Reactions
- L-Glutamate => 2-Oxoglutarate. L-Glutamate + NAD+ + H2O <=> 2-Oxoglutarate + Ammonia + NADH + H+ (R00243, EC 1.4.1.2). Catalysed by glutamate dehydrogenase: KW060_15605.
- Taurine => 5-L-Glutamyl-taurine. (5-L-Glutamyl)-peptide + Taurine <=> Peptide + 5-L-Glutamyl-taurine (R01687, EC 2.3.2.2). Catalysed by gamma-glutamyltranspeptidase / glutathione hydrolase: ggt (KW060_10205), ggt (KW060_10210), ggt (KW060_10225), ggt (KW060_12400), KW060_12740.
- L-Alanine <=> Pyruvate. L-Alanine + NAD+ + H2O <=> Pyruvate + Ammonia + NADH + H+ (R00396, EC 1.4.1.1). Catalysed by alanine dehydrogenase: ald (KW060_09050).

The pathway described above: Taurine and hypotaurine metabolism - Pseudemcibacter aquimaris
KEGG pathway paqi00430
Class: Metabolism > Metabolism of other amino acids
